# Fructose and mannose metabolism - Bradyrhizobium huanghuaihaiense CB3035
KEGG pathway bhua00051
Organism: Bradyrhizobium huanghuaihaiense CB3035
Derived from the reference map by orthology, which does not show that the pathway is active here.
Only part of this genome's gene assignments is listed here.
Class: Metabolism > Carbohydrate metabolism

Reactions
* GDP-mannose => GDP-4-dehydro-6-deoxy-D-mannose. GDP-mannose <=> GDP-4-dehydro-6-deoxy-D-mannose + H2O (R00888, EC 4.2.1.47). Catalysed by GDPmannose 4,6-dehydratase: gmd (N2603_17915), gmd (N2603_34640), gmd (N2603_40715).
* D-Glyceraldehyde 3-phosphate <=> Glycerone phosphate (R01015, EC 5.3.1.1). Catalysed by triosephosphate isomerase (TIM): tpiA (N2603_21380).
